Pathway: Protein export - Parasteatoda tepidariorum (common house spider)
KEGG pathway ptep03060
Organism: Parasteatoda tepidariorum (common house spider) (Eukaryotes > Animals > other Arthropods > Chelicerates)
Derived from the reference map by orthology, which does not show that the pathway is active here.
Class: Genetic Information Processing > Folding, sorting and degradation

## Genes
OXA1L (107454155): mitochondrial inner membrane protein OXA1L [K03217]
Srp54k (107440228): signal recognition particle subunit SRP54 [K03106; EC 3.6.5.4]
Sec61alpha (107439636): protein transport protein Sec61 subunit alpha [K10956]
Sec61beta (107450216): protein transport protein Sec61 subunit beta [K09481]
Sec63 (107437964): translocation protein SEC63 homolog isoform X2 [K09540]
107438838: endoplasmic reticulum chaperone BiP [K09490; EC 5.6.1.10]
107453617: endoplasmic reticulum chaperone BiP [K09490; EC 5.6.1.10]
Srp9 (107454176): signal recognition particle 9 kDa protein [K03109]
107457198: signal recognition particle 14 kDa protein [K03104]
Srp14 (122268299): signal recognition particle 14 kDa protein [K03104]
Srp72 (107439933): signal recognition particle subunit SRP72 [K03108]
Srp68 (107443577): signal recognition particle subunit SRP68 [K03107]
Srp19 (107455868): signal recognition particle 19 kDa protein [K03105]
SrpRalpha (107445059): signal recognition particle receptor subunit alpha [K13431]
SrpRbeta (107446933): signal recognition particle receptor subunit beta [K12272]
107457379: ATPase ASNA1 homolog [K01551; EC 7.3.2.7, 7.3.-.-]
107440104: Golgi to ER traffic protein 4 homolog [K23387]
107451380: ubiquitin-like protein 4A [K23388]
107443611: large proline-rich protein BAG6 [K23390]
107438592: small glutamine-rich tetratricopeptide repeat-containing protein alpha-like [K16365]
107452623: small glutamine-rich tetratricopeptide repeat-containing protein beta isoform X1 [K16365]
107440399: guided entry of tail-anchored proteins factor 1 isoform X1 [K22384]
107455800: transmembrane protein 208 [K27164]
Spase12 (107449130): signal peptidase complex subunit 1 [K12946; EC 3.4.-.-]
Spase25 (107447038): signal peptidase complex subunit 2 [K12947; EC 3.4.-.-]
Spase22-23 (107436110): signal peptidase complex subunit 3 [K12948; EC 3.4.-.-]
twr (107446460): signal peptidase complex catalytic subunit SEC11A [K13280; EC 3.4.21.89]
139424815: mitochondrial inner membrane protease subunit 1 [K09647; EC 3.4.21.-]
107443405: mitochondrial inner membrane protease subunit 2 [K09648; EC 3.4.21.-]
